A KEGG organism pathway
Organism: Azospirillum oryzae (Prokaryotes > Bacteria > Alphaproteobacteria > Azospirillum)
The steps and any description are KEGG's general ones. This genome's genes are matched to them by orthology.
Only part of this genome's gene assignments is listed here.

## Genes
  xth (HUE56_09225): exodeoxyribonuclease III [K01142; EC 3.1.11.2]
  xth (HUE56_27900): exodeoxyribonuclease III [K01142; EC 3.1.11.2]
  HUE56_01095: DNA-3-methyladenine glycosylase I [K01246; EC 3.2.2.20]
  HUE56_13995: DNA-3-methyladenine glycosylase I [K01246; EC 3.2.2.20]
  HUE56_20590: DNA-3-methyladenine glycosylase 2 family protein [K01247; EC 3.2.2.21]
  ligA (HUE56_14190): NAD-dependent DNA ligase LigA [K01972; EC 6.5.1.2]
  polA (HUE56_03715): DNA polymerase I [K02335; EC 2.7.7.7]
  mutY (HUE56_03900): A/G-specific adenine glycosylase [K03575; EC 3.2.2.31]
  HUE56_23020: mismatch-specific DNA-glycosylase [K03649; EC 3.2.2.28]
  recJ (HUE56_19475): single-stranded-DNA-specific exonuclease RecJ [K07462; EC 3.1.-.-]
  mutM (HUE56_09430): bifunctional DNA-formamidopyrimidine glycosylase/DNA-(apurinic or apyrimidinic site) lyase [K10563; EC 3.2.2.23, 4.2.99.18]
  HUE56_05130: Fe-S cluster assembly protein HesB [K10773; EC 3.2.2.-, 4.2.99.18]
  nth (HUE56_10690): endonuclease III [K10773; EC 3.2.2.-, 4.2.99.18]
  HUE56_24010: endonuclease III [K10773; EC 3.2.2.-, 4.2.99.18]
  HUE56_00075: UdgX family uracil-DNA binding protein [K21929; EC 3.2.2.27]
  HUE56_19975: uracil-DNA glycosylase [K21929; EC 3.2.2.27]
  HUE56_24245: uracil-DNA glycosylase [K21929; EC 3.2.2.27]
  HUE56_29055: hypothetical protein [K21929; EC 3.2.2.27]

This pathway is Base excision repair - Azospirillum oryzae.
KEGG pathway aoz03410
Class: Genetic Information Processing > Replication and repair

Base excision repair (BER) is the predominant DNA damage repair pathway for the processing of small base lesions, derived from oxidation and alkylation damages. BER is normally defined as DNA repair initiated by lesion-specific DNA glycosylases and completed by either of the two sub-pathways: short-patch BER where only one nucleotide is replaced and long-patch BER where 2-13 nucleotides are replaced. Each sub-pathway of BER relies on the formation of protein complexes that assemble at the site of the DNA lesion and facilitate repair in a coordinated fashion. This process of complex formation appears to provide an increase in specificity and efficiency to the BER pathway, thereby facilitating the maintenance of genome integrity by preventing the accumulation of highly toxic repair intermediates.
